Organism: Solanum lycopersicum
Source: MapMan bin assignment (PLAZA 5.0)

Genes assigned to this bin (2):
- LOC100736459 (transcription factor TCP18-like)
- Solyc02g094290.1

MapMan bin: Multi-process regulation > circadian clock system > morning element regulation > activation factor (TCP20)
Identifier: 27.1.5.2
Parent bin: Multi-process regulation > circadian clock system > morning element regulation
